[NiFe] hydrogenase maturation in Pandoraea communis

Class: Protein modification. Proteins placed by automatic annotation (unreviewed entries).

Member. Genes: PCO31111_02199 (A0A5E4UPR9)
  C-terminal L-cysteinyl-[HypE protein] + carbamoyl phosphate + ATP + H2O = C-terminal S-carboxamide-L-cysteinyl-[HypE protein] + AMP + phosphate + diphosphate + H(+) [RHEA:55636]
